Bacterial cellulose biosynthesis in Caballeronia hypogeia

Class: Glycan metabolism. Proteins placed by automatic annotation (unreviewed entries).

Member: cellulose synthase (UDP-forming) (EC 2.4.1.12). Genes: AWB79_02477 (A0A158AJY0)
  [(1->4)-beta-D-glucosyl](n) + UDP-alpha-D-glucose = [(1->4)-beta-D-glucosyl](n+1) + UDP + H(+) [RHEA:19929]
Other members. Genes: AWB79_02478 (A0A158AJR1), AWB79_02480 (A0A158AK16), AWB79_05316 (A0A158CG24)
